L-arabinose degradation via L-ribulose in Mycolicibacterium rhodesiae

Class: Carbohydrate degradation. Proteins placed by automatic annotation (unreviewed entries).

Sub-pathway: D-xylulose 5-phosphate from L-arabinose (bacterial route)
Step 1 of 3: L-arabinose isomerase (EC 5.3.1.4). Genes: araA (BST42_07270, A0A1X0J2Z2)
  beta-L-arabinopyranose = L-ribulose [RHEA:14821]
